Clusters of the STRING functional association network
Organism: Nematostella vectensis

Sin3-type complex, and Regulation of gene expression by genomic imprinting: v1g182323, v1g241179, v1g232401, v1g104010, v1g107990, v1g111922, v1g169376, v1g114579, v1g120884, v1g247517
Sds3-like, and Paired amphipathic helix: v1g182323, v1g104010, v1g107990, v1g114579, v1g120884
Mixed, incl. Signaling by ALK, and U2 snRNA binding: v1g198999, v1g28133, v1g240771, v1g186024, v1g225284
HDACs deacetylate histones, and Methyl-CpG DNA binding: v1g197064, v1g86487, v1g87244, v1g90531, v1g90403, v1g105193, v1g107943, v1g208858, v1g229706, v1g125309, v1g129837, v1g247547, v1g143957, v1g150332, v1g8814
HDACs deacetylate histones, and Methyl-CpG DNA binding: v1g86487, v1g90531, v1g90403, v1g107943, v1g208858, v1g229706, v1g125309, v1g247547, v1g143957, v1g8814
MTA R1 domain, and Methyl-CpG DNA binding: v1g107943, v1g229706, v1g125309, v1g247547, v1g143957
HDACs deacetylate histones: v1g197064, v1g87244, v1g105193, v1g129837, v1g150332
SNF2, N-terminal: v1g90246, v1g209299, v1g171328, v1g135257, v1g145718
Mixed, incl. DDT domain, and Eukaryotic translation initiation factor 4E binding protein: v1g201477, v1g94026, v1g94111, v1g96382, v1g189188, v1g48067, v1g121685, v1g121677, v1g248360, v1g220949, v1g223552, v1g48444
Tyrosine-protein kinase BAZ1B, and Macro domain: v1g201477, v1g48067, v1g121677, v1g223552, v1g48444
Cilia- and flagella-associated protein 46, and HECT-domain (ubiquitin-transferase): v1g81501, v1g238163, v1g110287, v1g215821, v1g12321, v1g195516, v1g225720
ATPase complex, and Lysine-acetylated histone binding: v1g237737, v1g177453, v1g30373, v1g178940, v1g75062, v1g200763, v1g200933, v1g93956, v1g240784, v1g93974, v1g240939, v1g241026, v1g241628, v1g241781, v1g206740, v1g229404, v1g243463, v1g244000, v1g42971, v1g30007, v1g75352, v1g212656, v1g120699, v1g121841, v1g123900, v1g246762, v1g127783, v1g247194, v1g136105, v1g248205, v1g139771, v1g221284, v1g148817, v1g149197, v1g151150, v1g225036, v1g9389, v1g9604
ATPase complex, and Lysine-acetylated histone binding: v1g177453, v1g30373, v1g178940, v1g75062, v1g200763, v1g240939, v1g241781, v1g206740, v1g229404, v1g243463, v1g244000, v1g42971, v1g75352, v1g212656, v1g120699, v1g121841, v1g123900, v1g246762, v1g127783, v1g247194, v1g136105, v1g248205, v1g139771, v1g221284, v1g148817, v1g149197, v1g151150, v1g225036, v1g9389, v1g9604
SWI/SNF complex, and ATPase complex: v1g177453, v1g30373, v1g178940, v1g75062, v1g200763, v1g240939, v1g241781, v1g206740, v1g229404, v1g244000, v1g42971, v1g75352, v1g121841, v1g123900, v1g246762, v1g127783, v1g136105, v1g248205, v1g139771, v1g221284, v1g148817, v1g149197, v1g151150, v1g225036, v1g9389
Mixed, incl. SWI/SNF complex, and RSC-type complex: v1g177453, v1g30373, v1g178940, v1g75062, v1g200763, v1g241781, v1g206740, v1g229404, v1g42971, v1g75352, v1g121841, v1g127783, v1g248205, v1g139771, v1g221284, v1g148817, v1g149197, v1g151150, v1g225036, v1g9389
SWI/SNF complex, and RSC-type complex: v1g177453, v1g30373, v1g178940, v1g200763, v1g206740, v1g229404, v1g42971, v1g75352, v1g121841, v1g127783, v1g139771, v1g221284, v1g149197, v1g225036, v1g9389
SWI/SNF complex, and RSC-type complex: v1g177453, v1g30373, v1g178940, v1g200763, v1g206740, v1g42971, v1g121841, v1g127783, v1g139771, v1g221284
Brahma complex, and Nucleosome disassembly: v1g177453, v1g30373, v1g178940, v1g206740, v1g139771
Nucleosome-remodeling factor subunit BPTF, and ADD domain: v1g237737, v1g93956, v1g240784, v1g93974, v1g241026, v1g30007
Peptidyl-lysine hydroxylation, and Lysine-acetylated histone binding: v1g200946, v1g185932, v1g135675, v1g18826, v1g220294
RNA Polymerase II Promoter Escape: v1g236269, v1g238228, v1g82479, v1g82906, v1g197956, v1g178700, v1g67237, v1g180316, v1g90512, v1g162513, v1g240727, v1g93714, v1g203375, v1g241252, v1g96883, v1g164541, v1g101079, v1g166645, v1g166819, v1g167568, v1g208225, v1g108213, v1g243494, v1g229643, v1g237030, v1g244053, v1g244165, v1g115691, v1g245039, v1g117224, v1g118178, v1g189883, v1g212490, v1g190101, v1g119986, v1g246040, v1g127715, v1g127899, v1g130839, v1g217267, v1g10142, v1g193553, v1g174348, v1g132358, v1g133899, v1g247948, v1g175530, v1g138459, v1g175862, v1g139976, v1g145097, v1g147480, v1g7672, v1g6862, v1g224761, v1g156060, v1g155676, v1g225715
RNA Polymerase II Promoter Escape: v1g238228, v1g82906, v1g197956, v1g178700, v1g67237, v1g180316, v1g90512, v1g162513, v1g240727, v1g93714, v1g203375, v1g241252, v1g96883, v1g164541, v1g101079, v1g166645, v1g166819, v1g167568, v1g229643, v1g237030, v1g244053, v1g244165, v1g115691, v1g245039, v1g117224, v1g118178, v1g189883, v1g212490, v1g190101, v1g119986, v1g246040, v1g127715, v1g130839, v1g217267, v1g10142, v1g193553, v1g174348, v1g132358, v1g133899, v1g247948, v1g175530, v1g138459, v1g175862, v1g139976, v1g145097, v1g147480, v1g7672, v1g6862, v1g224761, v1g156060, v1g155676, v1g225715
RNA Polymerase II Promoter Escape: v1g238228, v1g82906, v1g67237, v1g180316, v1g203375, v1g241252, v1g96883, v1g101079, v1g166819, v1g167568, v1g229643, v1g237030, v1g244053, v1g244165, v1g115691, v1g245039, v1g117224, v1g118178, v1g189883, v1g190101, v1g119986, v1g127715, v1g193553, v1g132358, v1g247948, v1g175530, v1g175862, v1g147480, v1g155676
RNA polymerase II, core complex, and Transcription factor TFIIF complex: v1g82906, v1g67237, v1g203375, v1g166819, v1g229643, v1g237030, v1g244053, v1g117224, v1g118178, v1g189883, v1g190101, v1g119986, v1g193553, v1g132358, v1g247948, v1g175530
RNA polymerase II, core complex: v1g166819, v1g229643, v1g237030, v1g244053, v1g117224, v1g189883, v1g190101, v1g193553, v1g132358, v1g247948, v1g175530
RNA polymerase II, core complex: v1g229643, v1g237030, v1g190101, v1g132358, v1g247948, v1g175530
Transcription factor TFIIH holo complex: v1g238228, v1g180316, v1g241252, v1g101079, v1g167568, v1g244165, v1g115691, v1g245039, v1g175862, v1g155676
Transcription factor TFIIH core complex: v1g238228, v1g180316, v1g241252, v1g244165, v1g245039
Transcription factor TFIID complex: v1g178700, v1g90512, v1g162513, v1g240727, v1g93714, v1g164541, v1g166645, v1g212490, v1g246040, v1g130839, v1g217267, v1g10142, v1g133899, v1g138459, v1g139976, v1g145097, v1g7672, v1g224761, v1g225715
Transcription factor TFIID complex: v1g178700, v1g90512, v1g162513, v1g240727, v1g93714, v1g166645, v1g212490, v1g246040, v1g133899, v1g138459, v1g139976, v1g145097, v1g224761
Transcription factor TFIID complex: v1g90512, v1g162513, v1g240727, v1g93714, v1g166645, v1g212490, v1g246040, v1g138459
Mixed, incl. Dephosphorylation of RNA polymerase II C-terminal domain, and Polynucleotide 5 dephosphorylation: v1g236269, v1g82479, v1g208225, v1g108213, v1g243494, v1g127899
DNA-directed 5-3 RNA polymerase activity, and DNA-directed RNA polymerase subunit/transcription factor S: v1g238932, v1g239337, v1g92302, v1g67321, v1g98605, v1g110368, v1g110478, v1g112100, v1g169264, v1g28995, v1g230282, v1g212898, v1g190300, v1g122262, v1g171933, v1g216726, v1g247138, v1g247781, v1g231081, v1g54544, v1g151047, v1g70504, v1g224937, v1g225894
RNA polymerase III complex: v1g239337, v1g92302, v1g112100, v1g169264, v1g230282, v1g212898, v1g190300, v1g171933, v1g247781, v1g231081, v1g224937
RNA polymerase III complex: v1g92302, v1g112100, v1g230282, v1g190300, v1g247781, v1g231081
RNA polymerase I complex: v1g238932, v1g67321, v1g98605, v1g110368, v1g110478, v1g28995, v1g122262, v1g216726, v1g247138, v1g54544
RNA polymerase I activity, and Transcription elongation from RNA polymerase I promoter: v1g98605, v1g110368, v1g28995, v1g122262, v1g247138
Transcription elongation factor complex, and RNA Polymerase II Transcription Elongation: v1g83332, v1g199243, v1g199556, v1g200759, v1g228551, v1g91924, v1g91756, v1g201984, v1g182256, v1g96339, v1g163771, v1g204576, v1g99040, v1g99661, v1g101069, v1g102123, v1g185016, v1g242888, v1g105257, v1g23384, v1g109661, v1g59568, v1g110962, v1g72392, v1g115232, v1g116072, v1g120019, v1g121507, v1g171618, v1g246363, v1g72011, v1g173010, v1g45692, v1g128074, v1g192816, v1g237481, v1g130382, v1g130552, v1g131109, v1g131152, v1g247576, v1g135236, v1g137770, v1g219570, v1g18856, v1g140527, v1g140529, v1g220566, v1g195244, v1g142916, v1g176382, v1g248641, v1g144797, v1g147788, v1g3755, v1g151470, v1g225287, v1g156676
Transcription elongation factor complex, and RNA Polymerase II Transcription Elongation: v1g83332, v1g199243, v1g199556, v1g200759, v1g228551, v1g91924, v1g91756, v1g201984, v1g182256, v1g96339, v1g163771, v1g204576, v1g99040, v1g99661, v1g101069, v1g102123, v1g185016, v1g242888, v1g105257, v1g23384, v1g109661, v1g59568, v1g110962, v1g72392, v1g115232, v1g116072, v1g120019, v1g121507, v1g171618, v1g246363, v1g72011, v1g173010, v1g45692, v1g192816, v1g237481, v1g130552, v1g131109, v1g131152, v1g247576, v1g135236, v1g137770, v1g219570, v1g18856, v1g140527, v1g140529, v1g220566, v1g195244, v1g176382, v1g248641, v1g144797, v1g147788, v1g151470, v1g225287
Transcription elongation factor complex, and RNA Polymerase II Transcription Elongation: v1g83332, v1g199243, v1g199556, v1g228551, v1g91924, v1g201984, v1g182256, v1g96339, v1g163771, v1g204576, v1g99040, v1g99661, v1g101069, v1g185016, v1g242888, v1g105257, v1g23384, v1g109661, v1g59568, v1g110962, v1g72392, v1g116072, v1g120019, v1g121507, v1g171618, v1g246363, v1g72011, v1g173010, v1g45692, v1g192816, v1g237481, v1g130552, v1g131109, v1g131152, v1g247576, v1g135236, v1g137770, v1g219570, v1g18856, v1g140527, v1g140529, v1g220566, v1g195244, v1g176382, v1g248641, v1g144797, v1g151470, v1g225287
